Selenocysteinyl-tRNA(Sec) biosynthesis in Endocarpon pusillum Z07020

Class: Aminoacyl-tRNA biosynthesis. Proteins placed by automatic annotation (unreviewed entries).

Other members. Genes: EPUS_03347 (U1G1F3), EPUS_04778 (U1HQM2)
